A KEGG organism pathway
Organism: Glycomyces sp. TRM65418 (Prokaryotes > Bacteria > Actinomycetota > Glycomyces)
The steps and any description are KEGG's general ones. This genome's genes are matched to them by orthology.

Genes:
arc (K3N28_08015): proteasome ATPase [K13527]
prcA (K3N28_08035): proteasome subunit alpha [K03432; EC 3.4.25.1]
prcB (K3N28_08030): proteasome subunit beta [K03433; EC 3.4.25.1]

Name of this pathway: Proteasome - Glycomyces sp. TRM65418
KEGG pathway gly03050
Class: Genetic Information Processing > Folding, sorting and degradation
